Propanoate degradation in Catellatospora citrea

Class: Organic acid metabolism. Proteins placed by automatic annotation (unreviewed entries).

Member: aconitate hydratase (EC 4.2.1.3). Genes: Cci01nite_01600 (A0A8J3NWN1)
  citrate = D-threo-isocitrate [RHEA:10336]
Member: 3-isopropylmalate dehydratase (EC 4.2.1.33). Genes: leuC (Cci01nite_78430, A0A8J3KKS4)
  (2R,3S)-3-isopropylmalate = (2S)-2-isopropylmalate [RHEA:32287]
